676781952 targets
Sisymbrium irio, PlantRegMap

Method: promoter motif matches that lie in conserved elements or pass the FunTFBS conservation filter

Targets with a functional binding site (FunTFBS) (106):
676740682, 676774084, 676721282, 676707930, 676770578, 676781050, 676709992, 676728706, 676735480, 676789414, 676781320, 676721484, 676742886, 676761054, 676752084, 676783068, 676727564, 676790832, 676780062, 676792320, 676757846, 676776704, 676765760, 676752832, 676728232,
676748094, 676733544, 676721390, 676785942, 676717708, 676786088, 676754102, 676736666, 676712602, 676728568, 676727230, 676748514, 676758214, 676717726, 676756438, 676719322, 676730854, 676788798, 676763420, 676756862, 676765110, 676734672, 676745232, 676757666, 676746674,
676738292, 676721392, 676776608, 676752512, 676763418, 676765726, 676729538, 676751074, 676757364, 676733248, 676722192, 676754324, 676780064, 676721388, 676779514, 676728132, 676724192, 676717364, 676763222, 676766908, 676773390, 676747092, 676746166, 676756212, 676752328,
676772268, 676721280, 676779368, 676754326, 676734096, 676717706, 676725352, 676759860, 676764036, 676754100, 676771774, 676755860, 676771782, 676713142, 676752306, 676762182, 676735862, 676729294, 676735710, 676724768, 676721558, 676750584, 676726052, 676741664, 676742622,
676739926, 676765112, 676779360, 676740512, 676754386, 676730946

Targets with a motif in a conserved element (514):
676737974, 676783160, 676785976, 676735126, 676767492, 676738756, 676715548, 676792934, 676736730, 676757550, 676719364, 676714994, 676786308, 676781404, 676732488, 676735424, 676744268, 676746984, 676732460, 676751942, 676773790, 676754696, 676759476, 676752748, 676726688,
676710082, 676789340, 676726028, 676747062, 676789252, 676746562, 676728258, 676727512, 676759610, 676708340, 676743458, 676721130, 676730982, 676722088, 676754162, 676727220, 676776094, 676713042, 676754758, 676760600, 676721322, 676777748, 676758540, 676708700, 676733586,
676738010, 676725276, 676748380, 676739496, 676712900, 676755282, 676743834, 676752674, 676766890, 676717696, 676751106, 676794532, 676724236, 676747060, 676722894, 676731104, 676746730, 676789898, 676764260, 676720958, 676744682, 676768980, 676750588, 676740162, 676735516,
676754402, 676777196, 676751932, 676783148, 676777516, 676740666, 676783398, 676746728, 676721258, 676783090, 676740084, 676713206, 676773140, 676724534, 676759512, 676734568, 676708348, 676788882, 676781332, 676709314, 676746796, 676754816, 676728452, 676732988, 676724630,
676717852, 676749908, 676716072, 676723660, 676791000, 676789342, 676751940, 676748888, 676723656, 676793016, 676711206, 676735574, 676751360, 676734502, 676734786, 676754998, 676719524, 676751090, 676745064, 676794198, 676718592, 676769616, 676748246, 676793010, 676742988,
676732756, 676760034, 676748378, 676732832, 676726998, 676756402, 676713666, 676753242, 676776046, 676746668, 676738280, 676779150, 676724028, 676719526, 676753458, 676725278, 676724102, 676793418, 676728294, 676733582, 676776706, 676751112, 676723430, 676756716, 676784512,
676746024, 676767170, 676754238, 676708472, 676759448, 676726942, 676742400, 676731324, 676719318, 676744250, 676773258, 676757562, 676757986, 676784912, 676756392, 676777764, 676757528, 676718238, 676715398, 676742224, 676730620, 676761460, 676709508, 676773256, 676778086,
676730706, 676722918, 676718790, 676715416, 676749674, 676728404, 676719476, 676738760, 676761406, 676709306, 676727562, 676712200, 676760886, 676739196, 676725356, 676789000, 676772208, 676772800, 676743188, 676725534, 676732754, 676745716, 676759798, 676709566, 676732810,
676759438, 676728570, 676785648, 676728368, 676754992, 676732792, 676772342, 676738754, 676769366, 676744052, 676727830, 676782336, 676736874, 676769098, 676774392, 676731004, 676743018, 676725476, 676756740, 676714166, 676744006, 676784132, 676755244, 676709252, 676780820,
676753478, 676752922, 676751316, 676719172, 676732768, 676727110, 676759680, 676725968, 676713680, 676737352, 676740074, 676725508, 676740438, 676766192, 676758246, 676730270, 676760768, 676791494, 676737304, 676721290, 676764914, 676768766, 676726056, 676721088, 676725058,
676715924, 676733666, 676733646, 676791448, 676708504, 676752312, 676784108, 676782256, 676745630, 676731138, 676728018, 676755814, 676756068, 676735796, 676725300, 676739546, 676747016, 676729746, 676735036, 676763640, 676736624, 676711976, 676789716, 676714846, 676786310,
676752492, 676772824, 676746054, 676749902, 676745834, 676742104, 676752874, 676737416, 676748814, 676752212, 676753720, 676713182, 676733650, 676730174, 676773162, 676725630, 676721118, 676726494, 676752094, 676759080, 676743576, 676780988, 676735798, 676748406, 676750190,
676762204, 676744024, 676742096, 676737972, 676709028, 676732618, 676748294, 676737212, 676790156, 676780932, 676757420, 676708982, 676730084, 676712756, 676758932, 676780744, 676739634, 676781232, 676772826, 676756756, 676720680, 676777650, 676720868, 676778752, 676726614,
676715402, 676754472, 676735794, 676710822, 676767690, 676749770, 676708228, 676714894, 676789376, 676740676, 676759650, 676726940, 676782124, 676729464, 676774042, 676742194, 676709084, 676715388, 676789106, 676725988, 676791472, 676749354, 676764884, 676726526, 676743890,
676764896, 676765756, 676739742, 676741914, 676734974, 676752064, 676779192, 676739570, 676734674, 676743422, 676726524, 676720750, 676728544, 676743590, 676721034, 676760616, 676712764, 676755242, 676760820, 676746058, 676758136, 676752148, 676763430, 676743192, 676709180,
676781396, 676773408, 676721782, 676759074, 676745768, 676747212, 676724758, 676727020, 676765170, 676781794, 676788344, 676785422, 676793390, 676744842, 676725608, 676721544, 676734792, 676781042, 676791016, 676757086, 676710812, 676717492, 676738800, 676721564, 676738758,
676753586, 676740072, 676708858, 676755506, 676708350, 676732482, 676776642, 676750622, 676772032, 676772000, 676752548, 676781712, 676733556, 676739178, 676737600, 676713224, 676774076, 676737502, 676771908, 676722372, 676721408, 676713936, 676789738, 676710054, 676721680,
676727272, 676789136, 676734684, 676727516, 676786174, 676730076, 676709304, 676709688, 676770688, 676763550, 676711744, 676775170, 676732510, 676785646, 676715418, 676748974, 676746136, 676733558, 676789084, 676777750, 676709178, 676739630, 676709634, 676791452, 676721222,
676780800, 676748240, 676717328, 676714700, 676762530, 676724230, 676721682, 676720352, 676753274, 676709312, 676775708, 676755952, 676775304, 676723384, 676721234, 676739176, 676717824, 676765438, 676781010, 676784738, 676752558, 676724180, 676713248, 676775836, 676737340,
676735422, 676755572, 676751750, 676709706, 676721594, 676709008, 676726752, 676790134, 676726626, 676760738, 676769596, 676709632, 676717778, 676755800, 676725190, 676785740, 676765458, 676790978, 676725514, 676729366, 676789600, 676782910, 676759436, 676711178, 676718798,
676734976, 676727334, 676757018, 676727886, 676729796, 676794220, 676784010, 676757390, 676709950, 676752472, 676763630, 676725994, 676789042, 676723432
